# CCL16
Organism: Equus caballus

Receptors in cell-cell communication lists:
- ACKR1: listed by ConnectomeDB2025; inferred from the human pair; PMID 15358176
- CCR1: listed by ConnectomeDB2025; inferred from the human pair; PMID 10910894, 11470772
- CCR2: listed by ConnectomeDB2025; inferred from the human pair; PMID 11470772, 12554737
- CCR5: listed by ConnectomeDB2025; inferred from the human pair; PMID 11470772
- CCR8: listed by ConnectomeDB2025; inferred from the human pair; PMID 10910894
- HRH4: listed by ConnectomeDB2025; inferred from the human pair; PMID 15265943